Nutrient uptake > nitrogen assimilation > nitrate assimilation > nitrite reductase
Tarenaya hassleriana, MapMan bin assignment (PLAZA 5.0)

Identifier: 25.1.3.2
Parent bin: Nutrient uptake > nitrogen assimilation > nitrate assimilation

Genes assigned to this bin (2):
- THA.LOC104819578
- THA.LOC104807271
